D-erythroascorbate biosynthesis in Aspergillus sclerotiicarbonarius CBS 121057

Class: Cofactor biosynthesis. Proteins placed by automatic annotation (unreviewed entries).

Sub-pathway: dehydro-D-arabinono-1,4-lactone from D-arabinose
Step 2 of 2: D-arabinono-1,4-lactone oxidase (EC 1.1.3.37). Genes: BO78DRAFT_241736 (A0A319DX35)
  D-arabinono-1,4-lactone + O2 = dehydro-D-arabinono-1,4-lactone + H2O2 + H(+) [RHEA:23756]
